Pathway: beta-Alanine metabolism - Erythrobacter litoralis DSM 8509
KEGG pathway elq00410
Organism: Erythrobacter litoralis DSM 8509 (Prokaryotes > Bacteria > Alphaproteobacteria > Erythrobacter)
Genes are placed on KEGG's reference pathway by orthology. The organism may not use every step.
Class: Metabolism > Metabolism of other amino acids

[Reactions]
* Propenoyl-CoA <=> 3-Hydroxypropionyl-CoA. 3-Hydroxypropionyl-CoA <=> Propenoyl-CoA + H2O (R03045, EC 4.2.1.17). Catalysed by enoyl-CoA hydratase: Ga0102493_111621.
* 3-Oxopropanoate => Acetyl-CoA. 3-Oxopropanoate + CoA + NAD+ <=> Acetyl-CoA + CO2 + NADH + H+ (R00705, EC 1.2.1.18, 1.2.1.27). Catalysed by malonate-semialdehyde dehydrogenase (acetylating) / methylmalonate-semialdehyde dehydrogenase: Ga0102493_111628.
* 3-Oxopropanoate => Acetyl-CoA. 3-Oxopropanoate + CoA + NADP+ <=> Acetyl-CoA + CO2 + NADPH + H+ (R00706, EC 1.2.1.18). Catalysed by malonate-semialdehyde dehydrogenase (acetylating) / methylmalonate-semialdehyde dehydrogenase: Ga0102493_111628.
* beta-Alanine => Pantothenate. ATP + (R)-Pantoate + beta-Alanine <=> AMP + Diphosphate + Pantothenate (R02473, EC 6.3.2.1). Catalysed by pantoate--beta-alanine ligase: Ga0102493_111143.
